One subsystem of 2153354.10 (emmamglass/ProbioticsAndWomensHealth), a genome-scale metabolic model of Klebsiella huaxiensis: 28 reactions and 37 genes.
The model file names no subsystems; reactions are grouped by the subsystem or pathway that their identifiers have in BiGG, VMH, KEGG or MetaCyc, so a group may be only a fragment of its pathway.
Gene identifiers with a prefix, such as klw:DA718_18055, appear to be sequence matches in KEGG and can belong to other species.

1. Phsophatidyl-L-serine carboxy-lyase, EC 4.1.1.65
   ps_BS + H+ <-> Phosphatidylethanolamine + CO2  (cytosol)
   Genes: klw:DA718_18055 or klw:DA718_26450 or lst:LSS_02669 or tpar:AV541_04870

2. S-Adenosyl-L-methionine:phosphatidylethanolamine N-methyltransferase, EC 2.1.1.17
   S-Adenosyl-L-methionine + Phosphatidylethanolamine <-> Phosphatidyl-N-methylethanolamine + S-Adenosyl-homocysteine + H+  (cytosol)
   Genes: htu:Htur_2676

3. S-Adenosyl-L-Methionine:Phosphatidyl-N-Dimethylethanolamine N-Methyltransferase, EC 2.1.1.71
   Phosphatidyl-N-dimethylethanolamine + S-Adenosyl-L-methionine <-> Lecithin + S-Adenosyl-homocysteine + H+  (cytosol)
   Genes: htu:Htur_2676

4. Phosphatidyl-N-Methylethanolamine N-Methyltransferase, EC 2.1.1.71
   S-Adenosyl-L-methionine + Phosphatidyl-N-methylethanolamine <-> S-Adenosyl-homocysteine + H+ + Phosphatidyl-N-dimethylethanolamine  (cytosol)
   Genes: htu:Htur_2676

5. Phosphatidylcholine phosphatidohydrolase, EC 3.1.4.4
   H2O + Lecithin <-> Choline + H+ + 1,2-diacyl-sn-glycerol 3-phosphate  (cytosol)
   Genes: buo:BRPE64_BCDS11410 or ppul:RO07_21795 or xtn:FD63_09840

6. Phosphatidylethanolamine phosphatidohydrolase, EC 3.1.4.4
   H2O + Phosphatidylethanolamine <-> 1,2-diacyl-sn-glycerol 3-phosphate + H+ + Aminoethanol  (cytosol)
   Genes: buo:BRPE64_BCDS11410 or ppul:RO07_21795 or xtn:FD63_09840

7. Ethanolamine Ammonia-Lyase (Acetaldehyde-Forming), EC 4.3.1.7
   Aminoethanol -> NH3 + Acetaldehyde  (cytosol)
   Genes: sfl:SF2502 or klw:DA718_07800 or klw:DA718_22645 or klw:DA718_07795 or klw:DA718_07805 or klw:DA718_22640

8. CTP:phosphatidate cytidyltransferase, EC 2.7.7.41
   CTP + 1,2-diacyl-sn-glycerol 3-phosphate <-> PPi + CDP-diacylglycerol  (cytosol)
   Genes: klw:DA718_23260 or klw:DA718_15505

9. CDPdiacylglycerol:sn-glycerol-3-phosphate 3-phosphatidyltransferase, EC 2.7.8.5
   Glycerol-3-phosphate + CDP-diacylglycerol <-> Phosphatidylglycerophosphate + CMP + H+  (cytosol)
   Genes: hhu:AR456_14380 or vfi:VF_A0094 or klw:DA718_10785

10. Phosphatidylglycerophosphate phosphohydrolase, EC 3.1.3.27
   H2O + Phosphatidylglycerophosphate <-> Phosphate + Phosphatidylglycerol  (cytosol)
   Genes: klw:DA718_07290 or klw:DA718_22280 or klw:DA718_16215

11. cardiolipin synthase, EC 2.7.8.-
   2 Phosphatidylglycerol <-> Cardiolipin + Glycerol  (cytosol)
   Genes: xph:XppCFBP6546_13635 or msao:MYCSP_10250 or klw:DA718_11800 or klw:DA718_19235 or caba:SBC2_45820

12. CDPdiacylglycerol phosphatidylhydrolase, EC 3.6.1.26
   H2O + CDP-diacylglycerol <-> CMP + 2 H+ + 1,2-diacyl-sn-glycerol 3-phosphate  (cytosol)
   Genes: klw:DA718_00630

13. Phosphatidylcholine 2-acylhydrolase, EC 3.1.1.4
   H2O + Lecithin <-> 2-Lysolecithin + Fatty acid + H+  (cytosol)
   Genes: klw:DA718_28265

14. 2-Lysophosphatidylcholine Acylhydrolase, EC 3.1.1.5
   H2O + 2-Lysolecithin <-> Carboxylic acid + H+ + Glycerophosphocholine  (cytosol)
   Genes: dal:Dalk_2094

15. Phosphatidylserine 1-acylhydrolase, EC 3.1.1.32
   H2O + ps_BS <-> 2-Acyl-sn-glycero-3-phosphoserine + Carboxylic acid + H+  (cytosol)
   Genes: klw:DA718_28265

16. Phosphatidylethanolamine 2-acylhydrolase, EC 3.1.1.4
   H2O + Phosphatidylethanolamine <-> L-2-Lysophosphatidylethanolamine + Carboxylic acid + H+  (cytosol)
   Genes: klw:DA718_28265

17. Phosphatidylethanolamine 1-acylhydrolase, EC 3.1.1.32
   H2O + Phosphatidylethanolamine <-> L-1-Lysophosphatidylethanolamine + Carboxylic acid + H+  (cytosol)
   Genes: klw:DA718_28265

18. L-2-Lysophosphatidylethanolamine aldehydohydrolase, EC 3.1.1.5
   L-1-Lysophosphatidylethanolamine + H2O <-> Carboxylic acid + H+ + Glycerophosphoethanolamine  (cytosol)
   Genes: dal:Dalk_2094

19. 1-Acyl-sn-glycero-3-phosphoethanolamine aldehydohydrolase, EC 3.1.1.5
   H2O + L-2-Lysophosphatidylethanolamine <-> Carboxylic acid + H+ + Glycerophosphoethanolamine  (cytosol)
   Genes: dal:Dalk_2094

20. Glycerophosphodiester phosphodiesterase (Glycerophosphoethanolamine), EC 3.1.4.2, 3.1.4.46
   Glycerophosphoethanolamine + H2O -> H+ + Glycerol-3-phosphate + Aminoethanol  (cytosol)
   Genes: bhud:A6A11_05800 or klw:DA718_02015

21. RXN-6841, EC 1.1.5.3, 1.1.99.5
   FAD + Glycerol-3-phosphate <-> Glycerone-phosphate + FADH2  (cytosol)
   Genes: klw:DA718_02125 or klw:DA718_08660 or klw:DA718_08665 or klw:DA718_08670

22. 1.1.1.8-RXN, EC 1.1.1.94
   NAD + Glycerol-3-phosphate <-> NADH + H+ + Glycerone-phosphate  (cytosol)
   Genes: klw:DA718_00925

23. Glycerol-3-Phosphate Dehydrogenase (Nad(P)+)-(Nadp), EC 1.1.1.94
   NADP + Glycerol-3-phosphate <-> NADPH + H+ + Glycerone-phosphate  (cytosol)
   Genes: klw:DA718_00925

24. CTP:sn-glycerol-3-phosphate cytidylyltransferase, EC 2.7.7.39
   CTP + Glycerol-3-phosphate <-> CDPglycerol + PPi  (cytosol)

25. Sn-Glycero-3-Phosphocholine Glycerophosphohydrolase, EC 3.1.4.2, 3.1.4.46
   Glycerophosphocholine + H2O -> H+ + Glycerol-3-phosphate + Choline  (cytosol)
   Genes: bhud:A6A11_05800 or klw:DA718_02015

26. 2-Acyl-sn-glycero-3-phosphocholine acylhydrolase, EC 3.1.1.5
   H2O + 3-Lysolecithin <-> H+ + Glycerophosphocholine + Fatty acid  (cytosol)
   Genes: dal:Dalk_2094

27. Phosphatidylcholine 1-acylhydrolase, EC 3.1.1.32
   H2O + Lecithin <-> 3-Lysolecithin + H+ + Fatty acid  (cytosol)
   Genes: klw:DA718_28265

28. CDPethanolamine:1,2-diacylglycerol ethanolaminephosphotransferase, EC 2.7.8.1
   CDPethanolamine + 1,2-Diacyl-sn-glycerol <-> CMP + H+ + Phosphatidylethanolamine  (cytosol)

Subsystem: Glycerophospholipid metabolism